# Ribosome - Candidatus Nitrosocosmicus franklandianus
KEGG pathway nfn03010
Organism: Candidatus Nitrosocosmicus franklandianus (Prokaryotes > Archaea > Nitrososphaerota > Nitrosocosmicus)
Genes are placed on KEGG's reference pathway by orthology. The organism may not use every step.
Class: Genetic Information Processing > Translation

## Genes
- rps (NFRAN_2918): 30S ribosomal protein S2 [K02967]
- rpsC (NFRAN_3174): 30S ribosomal protein S3 [K02982]
- rps (NFRAN_0662): 30S ribosomal protein S4 [K02986]
- rps (NFRAN_2755): 30S ribosomal protein S5 [K02988]
- rps (NFRAN_2740): 30S ribosomal protein S7 [K02992]
- rps (NFRAN_3165): 30S ribosomal protein S8 [K02994]
- rpsI (NFRAN_1741): 30S ribosomal protein S9 [K02996]
- rps (NFRAN_0420): 30S ribosomal protein S10 [K02946]
- rpsK (NFRAN_1446): 30S ribosomal protein S11 [K02948]
- rps (NFRAN_2739): 30S ribosomal protein S12 [K02950]
- rpsM (NFRAN_0663): 30S ribosomal protein S13 [K02952]
- NFRAN_3166: 30S ribosomal protein S14 [K02954]
- rps (NFRAN_0902): 30S ribosomal protein S15 [K02956]
- rps (NFRAN_3171): 30S ribosomal protein S17 [K02961]
- rps (NFRAN_3176): 30S ribosomal protein S19 [K02965]
- rps3ae (NFRAN_2724): 30S ribosomal protein S3Ae [K02984]
- rps4e (NFRAN_3168): 30S ribosomal protein S4e [K02987]
- rps6e (NFRAN_1372): 30S ribosomal protein S6e [K02991]
- rps8e (NFRAN_0088): 30S ribosomal protein S8e [K02995]
- NFRAN_0737: 30S ribosomal protein S17e (modular protein) [K02962]
- rps19e (NFRAN_1023): 30S ribosomal protein S19e [K02966]
- NFRAN_3144: 30S ribosomal protein S25e [K02975]
- NFRAN_0019: 30S ribosomal protein S26e [K02976]
- NFRAN_1017: 30S ribosomal protein S27e [K02978]
- rps27ae (NFRAN_3128): 30S ribosomal protein S27ae [K02977]
- rps28e (NFRAN_1897): 30S ribosomal protein S28e [K02979]
- NFRAN_2356: 30S ribosomal protein S30e [K02983]
- rpl (NFRAN_3077): 50S ribosomal protein L1 [K02863]
- rpl (NFRAN_1775): 50S ribosomal protein L2 [K02886]
- rplC (NFRAN_3179): 50S ribosomal protein L3 [K02906]
- rpl (NFRAN_3167): 50S ribosomal protein L5 [K02931]
- rpl (NFRAN_3164): 50S ribosomal protein L6 [K02933]
- rpl (NFRAN_3078): 50S ribosomal protein L10 [K02864]
- rpl (NFRAN_0707): 50S ribosomal protein L11 [K02867]
- rpl (NFRAN_3079): 50S ribosomal protein L12 [K02869]
- rplM (NFRAN_1742): 50S ribosomal protein L13 [K02871]
- rpl (NFRAN_3170): 50S ribosomal protein L14 [K02874]
- rpl (NFRAN_2757): 50S ribosomal protein L15 [K02876]
- rpl (NFRAN_2754): 50S ribosomal protein L18 [K02881]
- rpl (NFRAN_3175): 50S ribosomal protein L22 [K02890]
- rpl (NFRAN_3177): 50S ribosomal protein L23 [K02892]
- NFRAN_3169: 50S ribosomal protein L24P [K02895]
- rpmC (NFRAN_3173): 50S ribosomal protein L29 [K02904]
- rpl (NFRAN_2756): 50S ribosomal protein L30 [K02907]
- rpl (NFRAN_3178): 50S ribosomal protein L4 [K02930]
- rpl7ae (NFRAN_1896): 50S ribosomal protein L7Ae [K02936]
- rpl10e (NFRAN_0451): 50S ribosomal protein L10e [K02866]
- NFRAN_2354: 50S ribosomal protein L15e [K02877]
- rpl18e (NFRAN_1743): 50S ribosomal protein L18e [K02883]
- rpl19e (NFRAN_0711): 50S ribosomal protein L19e [K02885]
- rpl21e (NFRAN_2253): 50S ribosomal protein L21e [K02889]
- NFRAN_2737: 50S ribosomal protein L30e [K02908]
- rpl31e (NFRAN_3027): 50S ribosomal protein L31e [K02910]
- rpl32e (NFRAN_0712): 50S ribosomal protein L32e [K02912]
- NFRAN_1750: 50S ribosomal protein L37Ae [K02921]
- rpl44e (NFRAN_1018): 50S ribosomal protein L44e [K02929]
- NFRAN_RRNA2: ribosomal RNA 16S ribosomal RNA [K01977]
- NFRAN_RRNA1: ribosomal RNA 23S ribosomal RNA [K01980]
- NFRAN_RRNA3: ribosomal RNA 5S ribosomal RNA [K01985]
